16bestgem Saccharina latissima FEMALE: arsenate detoxification I
Organism: Saccharina latissima
3 reactions and 7 genes.

1. RXN-22366
   ATP [cytosol] + an arsenite-[ArsD arsenite metallochaperone] complex [cytosol] + 4 H2O [cytosol] → ADP [cytosol] + phosphate [cytosol] + arsenous acid [extracellular] + an [ArsD arsenite metallochaperone] [cytosol] + H+ [cytosol]
   Genes: (S_latissima_F_contig506_12668_1) or (S_latissima_F_contig189_5438_1) or (S_latissima_F_contig725_15132_1) or (S_latissima_F_contig189_5437_1 and S_latissima_F_contig189_5438_1) or (S_latissima_F_contig189_5437_1)

2. arsenate reductase (glutaredoxin)
   arsenate + glutathione + a reduced glutaredoxin + 2 H+ → arsenous acid + a [glutaredoxin]-glutathione disulfide + H2O  (cytosol)
   Genes: (S_latissima_F_contig497_12476_1) or (S_latissima_F_contig1252_1921_1) or (S_latissima_F_contig331_9966_1)

3. RXN-21019
   arsenous acid + 3 glutathione → arsenic triglutathione + 3 H2O  (cytosol)